L-kynurenine degradation in Streptacidiphilus pinicola

Class: Amino-acid degradation. Proteins placed by automatic annotation (unreviewed entries).

Sub-pathway: L-alanine and anthranilate from L-kynurenine
Step 1 of 1: kynureninase (EC 3.7.1.3). Genes: kynU (DN069_23125, A0A2X0II96)
  3-hydroxy-L-kynurenine + H2O = 3-hydroxyanthranilate + L-alanine + H(+) [RHEA:25143]
  L-kynurenine + H2O = anthranilate + L-alanine + H(+) [RHEA:16813]
